Nicotinate and nicotinamide metabolism - Plasmodium brasilianum
KEGG pathway pbrs00760
Organism: Plasmodium brasilianum (Eukaryotes > Protists > Alveolates > Apicomplexans)
The steps and any description are KEGG's general ones. This genome's genes are matched to them by orthology.
Class: Metabolism > Metabolism of cofactors and vitamins

## Reactions
* Deamino-NAD+ => NAD+. ATP + Deamino-NAD+ + L-Glutamine + H2O <=> AMP + Diphosphate + NAD+ + L-Glutamate (R00257, EC 6.3.5.1). Catalysed by NAD+ synthase (glutamine-hydrolysing): MKS88_002049 (92370137).
* Nicotinate D-ribonucleotide <=> Nicotinate. Nicotinate D-ribonucleotide + Diphosphate + ADP + Orthophosphate <=> Nicotinate + 5-Phospho-alpha-D-ribose 1-diphosphate + ATP + H2O + H+ (R01724, EC 6.3.4.21). Catalysed by nicotinate phosphoribosyltransferase: MKS88_003681 (92371768).
* Nicotinate D-ribonucleotide => Nicotinate D-ribonucleoside. Nicotinate D-ribonucleotide + H2O <=> Nicotinate D-ribonucleoside + Orthophosphate (R03346, EC 3.1.3.-). Catalysed by IMP and pyridine-specific 5'-nucleotidase: MKS88_004801 (92372888).
* NAD+ => NADP+. ATP + NAD+ <=> ADP + NADP+ (R00104, EC 2.7.1.23). Catalysed by NAD+ kinase: MKS88_001920 (92370008).
* NAD+ <=> NADP+. NADPH + NAD+ <=> NADP+ + NADH (R00112, EC 1.6.1.1). Catalysed by NAD(P) transhydrogenase: MKS88_004553 (92372640).
* Nicotinamide D-ribonucleotide => Nicotinamide-beta-riboside. Nicotinamide D-ribonucleotide + H2O <=> Nicotinamide-beta-riboside + Orthophosphate (R02323, EC 3.1.3.-). Catalysed by IMP and pyridine-specific 5'-nucleotidase: MKS88_004801.
